Type III secretion system in Fibrobacter succinogenes sub succinogenes S85

Genome GCF_000024665.1 (Other_Bacteria); 2 of 37 orthologous groups present.

- MltE, Lytic murein transglycosylase or regulatory protein (may contain LysM/invasin domain), includes type III secretion system proteins IagB/IpgF/YsaH (COG0741): FISUC_RS03325 (WP_015731781.1, 229 aa), FISUC_RS04995 (WP_015731884.1, 765 aa), FISUC_RS15015 (WP_014545092.1, 792 aa)
- YopM, Type III secretion system effector YopM, contains leucine-rich repeats (COG4886): FISUC_RS04345 (WP_015731848.1, 250 aa)
Not found in this genome: FlgN (COG3418), LcrH (COG6021), LcrQ (COG6030), SctA (COG6009), SctB (COG6010), SctD (COG6011), SctE (COG5613), SctF (COG6012), SctG (COG3126), SctI (COG6013), SctJ (COG4669), SctK (COG6014), SctL (COG1317), SctN (COG1157), SctO (COG6015), SctP (COG6016), SctQ (COG1886), SctR (COG4790), SctS (COG4794), SctT (COG4791), SctU (COG4792), SctV (COG4789), SctW (COG6017), SycN (COG6023), TyeA (COG6024), YlqH (COG2257), YopE (COG6025), YopH (COG5599), YopP (COG6026), YopR (COG6028), YopT (COG6029), YscB (COG6020), YscE (COG6019), YscG (COG6018), YscX (COG6022)
